One subsystem of EMBL GEMs Burkholderia mallei ATCC 23344, a genome-scale metabolic model of Burkholderia mallei ATCC 23344: 23 reactions and 24 genes.
The model file names no subsystems; reactions are grouped by the subsystem or pathway that their identifiers have in BiGG, VMH, KEGG or MetaCyc, so a group may be only a fragment of its pathway.

1. Adenylosuccinate synthase, EC 6.3.4.4
   L-Aspartate + GTP + IMP -> N6-(1,2-Dicarboxyethyl)-AMP + GDP + 2 H+ + Phosphate  (cytosol)
   Genes: YP_102993.1

2. Adenylsuccinate lyase, EC 4.3.2.2
   N6-(1,2-Dicarboxyethyl)-AMP <-> AMP + Fumarate  (cytosol)
   Genes: YP_103989.1

3. Adenylosuccinate lyase, EC 4.3.2.2
   (S)-2-[5-Amino-1-(5-phospho-D-ribosyl)imidazole-4-carboxamido]succinate <-> 5-Amino-1-(5-Phospho-D-ribosyl)imidazole-4-carboxamide + Fumarate  (cytosol)
   Genes: YP_103989.1

4. Phosphoribosylaminoimidazolecarboxamide formyltransferase, EC 2.1.2.3
   10-Formyltetrahydrofolate + 5-Amino-1-(5-Phospho-D-ribosyl)imidazole-4-carboxamide <-> 5-Formamido-1-(5-phospho-D-ribosyl)imidazole-4-carboxamide + 5,6,7,8-Tetrahydrofolate  (cytosol)
   Genes: YP_103914.1

5. IMP cyclohydrolase, EC 3.5.4.10
   H2O + IMP <-> 5-Formamido-1-(5-phospho-D-ribosyl)imidazole-4-carboxamide  (cytosol)
   Genes: YP_103914.1

6. Phosphoribosylglycinamide formyltransferase, EC 2.1.2.2
   10-Formyltetrahydrofolate + N1-(5-Phospho-D-ribosyl)glycinamide <-> N2-Formyl-N1-(5-phospho-D-ribosyl)glycinamide + H+ + 5,6,7,8-Tetrahydrofolate  (cytosol)
   Genes: YP_102859.1 or YP_103804.1

7. Phosphoribosylformylglycinamidine synthase, EC 6.3.5.3
   ATP + N2-Formyl-N1-(5-phospho-D-ribosyl)glycinamide + L-Glutamine + H2O -> ADP + 2-(Formamido)-N1-(5-phospho-D-ribosyl)acetamidine + L-Glutamate + H+ + Phosphate  (cytosol)
   Genes: YP_103098.1

8. Phosphoribosylaminoimidazole synthase, EC 6.3.3.1
   ATP + 2-(Formamido)-N1-(5-phospho-D-ribosyl)acetamidine -> ADP + 5-amino-1-(5-phospho-D-ribosyl)imidazole + 2 H+ + Phosphate  (cytosol)
   Genes: YP_103876.1

9. Aspartate carbamoyltransferase, EC 2.1.3.2
   L-Aspartate + Carbamoyl phosphate -> N-Carbamoyl-L-aspartate + H+ + Phosphate  (cytosol)
   Genes: YP_103581.1

10. Dihydroorotase, EC 3.5.2.3
   (S)-Dihydroorotate + H2O <-> N-Carbamoyl-L-aspartate + H+  (cytosol)
   Genes: YP_103580.1 or YP_103975.1 or YP_105708.1

11. CTP synthase (glutamine), EC 6.3.4.2
   ATP + L-Glutamine + H2O + UTP -> ADP + CTP + L-Glutamate + 2 H+ + Phosphate  (cytosol)
   Genes: YP_103311.1

12. Dihydoorotic acid dehydrogenase (quinone8)
   (S)-Dihydroorotate + Ubiquinone-8 -> Orotate + Ubiquinol-8  (cytosol)
   Genes: YP_102924.1

13. Orotate phosphoribosyltransferase, EC 2.4.2.10
   Orotidine 5'-phosphate + Diphosphate <-> Orotate + 5-Phospho-alpha-D-ribose 1-diphosphate  (cytosol)
   Genes: YP_104125.1

14. Glutamine phosphoribosyldiphosphate amidotransferase, EC 2.4.2.14
   L-Glutamine + H2O + 5-Phospho-alpha-D-ribose 1-diphosphate -> L-Glutamate + Diphosphate + 5-Phospho-beta-D-ribosylamine  (cytosol)
   Genes: YP_106277.1

15. Phosphoribosylglycinamide synthase, EC 6.3.4.13
   ATP + Glycine + 5-Phospho-beta-D-ribosylamine <-> ADP + N1-(5-Phospho-D-ribosyl)glycinamide + H+ + Phosphate  (cytosol)
   Genes: YP_103481.1

16. GAR transformylase-T, EC 2.1.2.-
   ATP + Formate + N1-(5-Phospho-D-ribosyl)glycinamide -> ADP + N2-Formyl-N1-(5-phospho-D-ribosyl)glycinamide + H+ + Phosphate  (cytosol)
   Genes: YP_103516.1

17. Dihydroorotic acid (menaquinone-8)
   (S)-Dihydroorotate + Menaquinone 8 -> Menaquinol 8 + Orotate  (cytosol)
   Genes: YP_102924.1

18. Dihydoorotic acid dehydrogenase  irreversible, EC 1.3.99.11
   (S)-Dihydroorotate + O2 -> Hydrogen peroxide + Orotate  (cytosol)
   Genes: YP_102924.1

19. IMP dehydrogenase, EC 1.1.1.205
   H2O + IMP + Nicotinamide adenine dinucleotide -> H+ + Nicotinamide adenine dinucleotide - reduced + Xanthosine 5'-phosphate  (cytosol)
   Genes: YP_102671.1 or YP_103165.1 or YP_105966.1

20. GMP synthase, EC 6.3.5.2
   ATP + Ammonium + Xanthosine 5'-phosphate -> AMP + GMP + 2 H+ + Diphosphate  (cytosol)
   Genes: YP_104426.1

21. GMP synthase, EC 6.3.5.2
   ATP + L-Glutamine + H2O + Xanthosine 5'-phosphate -> AMP + L-Glutamate + GMP + 2 H+ + Diphosphate  (cytosol)
   Genes: YP_103163.1 or YP_104426.1

22. Orotidine-5'-phosphate decarboxylase, EC 4.1.1.23
   H+ + Orotidine 5'-phosphate -> CO2 + UMP  (cytosol)
   Genes: YP_104027.1

23. Phosphoribosylaminoimidazolesuccinocarboxamide synthase, EC 6.3.2.6
   5-amino-1-(5-phospho-D-ribosyl)imidazole-4-carboxylate + L-Aspartate + ATP -> (S)-2-[5-Amino-1-(5-phospho-D-ribosyl)imidazole-4-carboxamido]succinate + ADP + H+ + Phosphate  (cytosol)
   Genes: YP_102125.1

Subsystem: Purine and Pyrimidine Biosynthesis